Tetracycline biosynthesis in Pediculus humanus subsp. corporis
Subsystem of Path2Models BMID000000141466, a genome-scale metabolic model of Pediculus humanus subsp. corporis. It holds 1 reaction and 1 gene.
The model assigns no subsystems; reactions are grouped by the KEGG pathway of their KEGG reaction, so a group may be only a fragment of its pathway. Arrows are two-way because the pipeline did not curate directions.

1. Acetyl-CoA:carbon-dioxide ligase (ADP-forming) (MNXR358_i), EC 6.4.1.2
   H(+) + malonyl-CoA(5-) + ADP + phosphate <=> acetyl-CoA(4-) + ATP + bicarbonate  (intracellular)
   Genes: Phum_PHUM424350